Gut microbiome atlas model msp_0358: Riboflavin metabolism
Organism: unclassified Anaerobutyricum (metagenomic species pangenome msp_0358)
10 reactions.
The model file names no subsystems; reactions are grouped by the subsystem or pathway that their identifiers have in BiGG, VMH, KEGG or MetaCyc, so a group may be only a fragment of its pathway.

1. GTP 7,8-8,9-dihydrolase (pyrophosphate-forming) (rxn00300), EC 3.5.4.25
   3 H2O + GTP → PPi + Formate + H+ + 2,5-Diamino-6-(5'-phosphoribosylamino)-4-pyrimidineone  (cytosol)

2. 2,5-Diamino-6-hydroxy-4-(5-phosphoribosylamino)-pyrimidine (rxn02475), EC 3.5.4.26
   H2O + H+ + 2,5-Diamino-6-(5'-phosphoribosylamino)-4-pyrimidineone → NH3 + 5-Amino-6--5-phosphoribosylaminouracil  (cytosol)

3. 5-amino-6-(5-phosphoribitylamino)uracil:NADP+ 1'-oxidoreductase (rxn02474), EC 1.1.1.193
   NADPH + H+ + 5-Amino-6--5-phosphoribosylaminouracil → NADP + 5-Amino-6--5-phosphoribitylaminouracil  (cytosol)

4. pyrimidine phosphatase (rxn05039), EC 3.1.3.-
   H2O + 5-Amino-6--5-phosphoribitylaminouracil → Phosphate + H+ + 4--1-D-Ribitylamino-5-aminouracil  (cytosol)

5. 6,7-Dimethyl-8-(1-D-ribityl)lumazine:6,7-dimethyl-8-(1-D-ribityl) (rxn03080), EC 2.5.1.9
   4--1-D-Ribitylamino-5-aminouracil + 3-4-dihydroxy-2-butanone4-phosphate ⇌ 2 H2O + Phosphate + H+ + 6-7-Dimethyl-8--1-D-ribityllumazine  (cytosol)

6. 6,7-Dimethyl-8-(1-D-ribityl)lumazine:6,7-dimethyl-8-(1-D-ribityl) (rxn00048), EC 2.5.1.9
   2 6-7-Dimethyl-8--1-D-ribityllumazine → Riboflavin + 4--1-D-Ribitylamino-5-aminouracil  (cytosol)

7. ATP:riboflavin 5'-phosphotransferase (rxn00392), EC 2.7.1.26
   ATP + Riboflavin → ADP + FMN  (cytosol)

8. ATP:FMN adenylyltransferase (rxn00122), EC 2.7.7.2
   ATP + FMN → PPi + FAD  (cytosol)

9. Riboflavin-5-phosphate phosphohydrolase (acid optimum) (rxn00391), EC 3.1.3.2
   H2O + FMN → Phosphate + H+ + Riboflavin  (cytosol)

10. 3,4-Dihydroxy-2-butanone 4-phosphate synthase (rxn05040), EC 4.1.99.12
   D-Ribulose5-phosphate → Formate + H+ + 3-4-dihydroxy-2-butanone4-phosphate  (cytosol)